A KEGG organism pathway
Organism: Panulirus ornatus (ornate spiny lobster) (Eukaryotes > Animals > other Arthropods > Crustaceans)
Genes are placed on KEGG's reference pathway by orthology. The organism may not use every step.
Only part of this genome's gene assignments is listed here.

## Reactions
- Riboflavin => FMN. ATP + Riboflavin <=> ADP + FMN (R00549, EC 2.7.1.26). Catalysed by riboflavin kinase: Rfk (139761308).
- FMN => FAD. ATP + FMN <=> Diphosphate + FAD (R00161, EC 2.7.7.2). Catalysed by FAD synthetase: 139764880.
- FMN => Riboflavin. FMN + H2O <=> Riboflavin + Orthophosphate (R00548, EC 3.1.3.2). Catalysed by lysosomal acid phosphatase: 139748219.
- FAD => FMN. FAD + H2O <=> AMP + FMN (R00160, EC 3.6.1.9). Catalysed by ectonucleotide pyrophosphatase/phosphodiesterase family member 1/3: 139759181, 139763852.

The pathway described above: Riboflavin metabolism - Panulirus ornatus (ornate spiny lobster)
KEGG pathway porn00740
Class: Metabolism > Metabolism of cofactors and vitamins
